One subsystem of Gut microbiome atlas model msp_1282, a genome-scale metabolic model of unclassified Oscillibacter (metagenomic species pangenome msp_1282): 3 reactions.
The model file names no subsystems; reactions are grouped by the subsystem or pathway that their identifiers have in BiGG, VMH, KEGG or MetaCyc, so a group may be only a fragment of its pathway.

- 2 NADPH + 2 H+ + Trinitrotoluene → H2O + 2 NADP + 4-Hydroxylamino-2,6-dinitrotoluene in the cytosol. rxn07804 (EC 1.-.-.-), no gene assigned.
- 2 NADH + 2 H+ + Trinitrotoluene → H2O + 2 NAD + 4-Hydroxylamino-2,6-dinitrotoluene in the cytosol. rxn07807 (EC 1.-.-.-), no gene assigned.
- 2 NADH + 2 H+ + Trinitrotoluene ⇌ H2O + 2 NAD + 2-Hydroxylamino-4,6-dinitrotoluene in the cytosol. rxn07832 (EC 1.-.-.-), no gene assigned.

Subsystem: Nitrotoluene degradation